EMBL GEMs Methylacidiphilum fumariolicum SolV: Transport, extracellular
Organism: Methylacidiphilum fumariolicum SolV
24 reactions and 5 genes.
The model file names no subsystems; reactions are grouped by the subsystem or pathway that their identifiers have in BiGG, VMH, KEGG or MetaCyc, so a group may be only a fragment of its pathway.

1. Acetaldehyde reversible transport (ACALDt)
   Acetaldehyde [extracellular space] ⇌ Acetaldehyde [cytosol]
   Genes: none (spontaneous)

2. Alpha ketoglutaratemalate transporter (AKGMAL)
   2-Oxoglutarate [cytosol] + L-Malate [extracellular space] ⇌ L-Malate [cytosol] + 2-Oxoglutarate [extracellular space]

3. D arabinose reversible transport (ARAB_Dt)
   D Arabinose [extracellular space] ⇌ D Arabinose [cytosol]

4. L arganine reversible transport via proton symport (ARGt2r)
   L-Arginine [extracellular space] + H+ [extracellular space] → L-Arginine [cytosol] + H+ [cytosol]
   Genes: WP_009061093.1

5. Butyrate transport via proton symport, reversible (BUTt2r)
   Butyrate (n-C4:0) [extracellular space] + H+ [extracellular space] ⇌ Butyrate (n-C4:0) [cytosol] + H+ [cytosol]

6. Benzoate transport (diffusion) (BZt)
   Benzoate [extracellular space] ⇌ Benzoate [cytosol]
   Genes: none (spontaneous)

7. CO2 transporter via diffusion (CO2t)
   CO2 [extracellular space] ⇌ CO2 [cytosol]
   Genes: none (spontaneous)

8. D lactate transport via proton symport (D_LACt2)
   H+ [extracellular space] + D-Lactate [extracellular space] ⇌ H+ [cytosol] + D-Lactate [cytosol]

9. Deoxyribose transport via ABC system (DRIBabc)
   ATP [cytosol] + H2O [cytosol] + Deoxyribose [extracellular space] → ADP [cytosol] + H+ [cytosol] + Phosphate [cytosol] + Deoxyribose [cytosol]

10. Ethanolamine transport via diffusion  extracellular (ETHAt)
   Ethanolamine [extracellular space] ⇌ Ethanolamine [cytosol]

11. H2O transport via diffusion (H2Ot)
   H2O [extracellular space] ⇌ H2O [cytosol]
   Genes: WP_009060588.1 (can also be spontaneous)

12. H2St
   Hydrogen sulfide [extracellular space] ⇌ Hydrogen sulfide [cytosol]
   Genes: none (spontaneous)

13. Indole transport via proton symport, reversible (INDOLEt2r)
   H+ [extracellular space] + Indole [extracellular space] ⇌ H+ [cytosol] + Indole [cytosol]

14. Lactose transport via proton symport (LCTSt)
   H+ [extracellular space] + Lactose [extracellular space] ⇌ H+ [cytosol] + Lactose [cytosol]

15. L lactate reversible transport via proton symport (L_LACt2r)
   H+ [extracellular space] + L-Lactate [extracellular space] ⇌ H+ [cytosol] + L-Lactate [cytosol]

16. Methanol diffusion (MEOHt2)
   Methanol [extracellular space] ⇌ Methanol [cytosol]

17. L methionine reversible transport via proton symport (METt2r)
   H+ [extracellular space] + L-Methionine [extracellular space] ⇌ H+ [cytosol] + L-Methionine [cytosol]

18. Sodium proton antiporter  HNA is 11 (NAt3_1)
   Sodium [cytosol] + H+ [extracellular space] → H+ [cytosol] + Sodium [extracellular space]
   Genes: WP_009058296.1 or WP_009060518.1

19. Ammonia reversible transport (NH4t)
   Ammonium [extracellular space] ⇌ Ammonium [cytosol]
   Genes: none (spontaneous)

20. NO transport (diffusion) (NOt)
   Nitric oxide [extracellular space] ⇌ Nitric oxide [cytosol]

21. O2 transport  diffusion (O2t)
   O2 [extracellular space] ⇌ O2 [cytosol]
   Genes: none (spontaneous)

22. Putrescine/ornithine antiporter (PTRCORNt7)
   Ornithine [cytosol] + Putrescine [extracellular space] ⇌ Putrescine [cytosol] + Ornithine [extracellular space]
   Genes: WP_009059221.1

23. Pyridoxine transport via diffusion (PYDXNtr)
   Pyridoxine [extracellular space] ⇌ Pyridoxine [cytosol]

24. SO4t4 2 (SO4t4_2)
   2 Sodium [extracellular space] + Sulfate [extracellular space] → 2 Sodium [cytosol] + Sulfate [cytosol]

Genes: WP_009061093.1, WP_009060588.1, WP_009058296.1, WP_009060518.1, WP_009059221.1